Organism: Kitasatospora acidiphila. Proteins placed by automatic annotation (unreviewed entries).

Sub-pathway: 7,8-dihydroneopterin triphosphate from GTP
Step 1 of 1: GTP cyclohydrolase I (EC 3.5.4.16). Genes: folE (E6W39_11715, A0A540W1C8), folE (E6W39_18775, A0A540W4E3), folE (E6W39_29170, A0A540W952)
  GTP + H2O = 7,8-dihydroneopterin 3'-triphosphate + formate + H(+) [RHEA:17473]

Pathway: 7,8-dihydroneopterin triphosphate biosynthesis (cofactor biosynthesis) in Kitasatospora acidiphila.
